Vang06g25000 targets
Vigna angularis, PlantRegMap

Method: promoter motif matches that lie in conserved elements or pass the FunTFBS conservation filter

Targets with a functional binding site (FunTFBS) (19):
Vang0022ss02230 Vang01g16200 Vang01g16860 Vang0236s00410 Vang0259s00120 Vang0268s00080 Vang02g01600 Vang0449s00060 Vang04g11510 Vang04g16340 Vang05g02140 Vang05g06250 Vang06g04860 Vang06g07180 Vang06g07240 Vang06g23930 Vang07g05810 Vang07g05930 Vang10g00250

Targets with a motif in a conserved element (67):
Vang0011ss00130, Vang0011ss00270, Vang0017s01080, Vang0022ss01650, Vang0022ss02200, Vang0027ss00320, Vang0029ss00590, Vang0041s00500, Vang0041s00510, Vang0045ss01060, Vang0057ss00100, Vang0057ss02060, Vang0063ss00800, Vang0069ss01170, Vang0071ss00960, Vang0114s00480, Vang0145s00490, Vang0172s00620, Vang0184s00510, Vang01g02500, Vang01g08350, Vang01g12880, Vang01g17420, Vang01g17430, Vang01g18730,
Vang0221s00200, Vang0236s00340, Vang02g05310, Vang02g13500, Vang02g13950, Vang0387s00030, Vang03g00290, Vang03g01860, Vang03g04180, Vang03g10960, Vang03g16840, Vang04g00230, Vang04g04280, Vang04g09610, Vang04g12720, Vang04g16300, Vang0543s00010, Vang05g06970, Vang05g10580, Vang05g10610, Vang0609s00010, Vang06g02480, Vang06g03680, Vang06g03770, Vang06g08130,
Vang06g09380, Vang06g11280, Vang06g14390, Vang06g14460, Vang06g20150, Vang07g08420, Vang08g01750, Vang08g05860, Vang09g03260, Vang09g07080, Vang09g07140, Vang11g05610, Vang11g06630, Vang11g07540, Vang11g13330, Vang11g13590, Vang11g16510
